Organism: Iodidimonas nitroreducens. Proteins placed by automatic annotation (unreviewed entries).

Other members. Genes: efp (JCM17846_20950, A0A5A7N7U6)

Pathway: polypeptide chain elongation (protein biosynthesis) in Iodidimonas nitroreducens.
